Glycolysis in Mannheimia pernigra

Class: Carbohydrate degradation. Proteins placed by automatic annotation (unreviewed entries).

Sub-pathway: D-glyceraldehyde 3-phosphate and glycerone phosphate from D-glucose
Step 2 of 4: glucose-6-phosphate isomerase (EC 5.3.1.9). Genes: pgi (HV559_09955, A0A7D5DYA5)
  alpha-D-glucose 6-phosphate = beta-D-fructose 6-phosphate [RHEA:11816]
Step 3 of 4: 6-phosphofructokinase (EC 2.7.1.11). Genes: pfkA (HV559_09070, A0A7H8UUC4)
  beta-D-fructose 6-phosphate + ATP = beta-D-fructose 1,6-bisphosphate + ADP + H(+) [RHEA:16109]
Step 4 of 4: fructose-bisphosphate aldolase (EC 4.1.2.13). Genes: fbaA (HV559_05260, A0A7H8UNW0)
  beta-D-fructose 1,6-bisphosphate = D-glyceraldehyde 3-phosphate + dihydroxyacetone phosphate [RHEA:14729]

Sub-pathway: D-glyceraldehyde 3-phosphate from glycerone phosphate
Step 1 of 1: triose-phosphate isomerase (EC 5.3.1.1). Genes: tpiA (HV559_03710, A0A7H8UNF3)
  D-glyceraldehyde 3-phosphate = dihydroxyacetone phosphate [RHEA:18585]

Sub-pathway: pyruvate from D-glyceraldehyde 3-phosphate
Step 2 of 5: phosphoglycerate kinase (EC 2.7.2.3). Genes: pgk (HV559_05255, A0A7D5HTT1)
  (2R)-3-phosphoglycerate + ATP = (2R)-3-phospho-glyceroyl phosphate + ADP [RHEA:14801]
Step 3 of 5: phosphoglycerate mutase (2,3-diphosphoglycerate-dependent) (EC 5.4.2.11); phosphoglycerate mutase (2,3-diphosphoglycerate-independent) (EC 5.4.2.12). Genes: gpmA (HV559_08405, A0A7H8UVW8)
  (2R)-2-phosphoglycerate = (2R)-3-phosphoglycerate [RHEA:15901]
Step 4 of 5: phosphopyruvate hydratase (EC 4.2.1.11). Genes: eno (HV559_09175, A0A7D5E1V8)
  (2R)-2-phosphoglycerate = phosphoenolpyruvate + H2O [RHEA:10164]
Step 5 of 5: pyruvate kinase (EC 2.7.1.40). Genes: pyk (HV559_10060, A0A7H8UR85)
  pyruvate + ATP = phosphoenolpyruvate + ADP + H(+) [RHEA:18157]
